One subsystem of EMBL GEMs Pseudomonas syringae pv tomato str DC3000, a genome-scale metabolic model of Pseudomonas syringae pv tomato str DC3000: 6 reactions and 8 genes.
The model file names no subsystems; reactions are grouped by the subsystem or pathway that their identifiers have in BiGG, VMH, KEGG or MetaCyc, so a group may be only a fragment of its pathway.

- Isocitrate -> Glyoxylate + Succinate in the cytosol. Isocitrate lyase (EC 4.1.3.1), encoded by NP_793147.1.
- Acetyl-CoA + Glyoxylate + H2O -> Coenzyme A + H+ + L-Malate in the cytosol. Malate synthase (EC 2.3.3.9), encoded by NP_790329.1 or NP_793338.1.
- L-Malate + Nicotinamide adenine dinucleotide -> CO2 + Nicotinamide adenine dinucleotide - reduced + Pyruvate in the cytosol. Malic enzyme (NAD) (EC 1.1.1.39), encoded by NP_793695.3 or NP_794866.1.
- H2O + Diphosphate -> H+ + 2 Phosphate in the cytosol. Inorganic diphosphatase (EC 3.6.1.1), encoded by NP_790569.1.
- CO2 + H2O + Phosphoenolpyruvate -> H+ + Oxaloacetate + Phosphate in the cytosol. Phosphoenolpyruvate carboxylase (EC 4.1.1.31), encoded by NP_791333.1.
- ATP + Oxaloacetate -> ADP + CO2 + Phosphoenolpyruvate in the cytosol. Phosphoenolpyruvate carboxykinase (EC 4.1.1.49), encoded by NP_790090.1.

Subsystem: Anaplerotic Reactions